7-cyano-7-deazaguanine biosynthesis in Phytohabitans suffuscus

Class: Purine metabolism. Proteins placed by automatic annotation (unreviewed entries).

Member: 6-carboxytetrahydropterin synthase (EC 4.1.2.50). Genes: Psuf_009910 (A0A6F8YCH7), Psuf_085220 (A0A6F8YYP7)
  7,8-dihydroneopterin 3'-triphosphate + H2O = 6-carboxy-5,6,7,8-tetrahydropterin + triphosphate + acetaldehyde + 2 H(+) [RHEA:27966]
Member: 7-carboxy-7-deazaguanine synthase (EC 4.3.99.3). Genes: queE (Psuf_009900, A0A6F8YC86)
  6-carboxy-5,6,7,8-tetrahydropterin + H(+) = 7-carboxy-7-carbaguanine + NH4(+) [RHEA:27974]
